Peptidoglycan recycling in Nitrincola tapanii

Class: Cell wall biogenesis. Proteins placed by automatic annotation (unreviewed entries).

Member: anhydro-N-acetylmuramic acid kinase (EC 2.7.1.170). Genes: anmK (E1H14_12175, A0A5A9W099)
  1,6-anhydro-N-acetyl-beta-muramate + ATP + H2O = N-acetyl-D-muramate 6-phosphate + ADP + H(+) [RHEA:24952]
Member: UDP-N-acetylmuramate L-alanyl-gamma-D-glutamyl-meso-2,6-diaminoheptanedioate ligase (EC 6.3.2.45). Genes: mpl (E1H14_10885, A0A5A9W169)
  UDP-N-acetyl-alpha-D-muramate + L-alanyl-gamma-D-glutamyl-meso-2,6-diaminopimelate + ATP = UDP-N-acetyl-alpha-D-muramoyl-L-alanyl-gamma-D-glutamyl-meso-2,6-diaminopimelate + ADP + phosphate + H(+) [RHEA:29563]
Other members. Genes: nagZ (E1H14_04740, A0A5A9W3M9)
